Riboflavin biosynthesis in Psychrobacter sanguinis

Class: Cofactor biosynthesis. Proteins placed by automatic annotation (unreviewed entries).

Sub-pathway: 2-hydroxy-3-oxobutyl phosphate from D-ribulose 5-phosphate
Step 1 of 1: 3,4-dihydroxy-2-butanone-4-phosphate synthase (EC 4.1.99.12). Genes: ribB (GB996_02040, A0A844LY33)
  D-ribulose 5-phosphate = (2S)-2-hydroxy-3-oxobutyl phosphate + formate + H(+) [RHEA:18457]

Sub-pathway: 5-amino-6-(D-ribitylamino)uracil from GTP
Step 1 of 4: GTP cyclohydrolase II (EC 3.5.4.25). Genes: ribA (GB996_01255, A0A844LYD1)
  GTP + 4 H2O = 2,5-diamino-6-hydroxy-4-(5-phosphoribosylamino)-pyrimidine + formate + 2 phosphate + 3 H(+) [RHEA:23704]
Step 2 of 4: diaminohydroxyphosphoribosylaminopyrimidine deaminase (EC 3.5.4.26); 5-amino-6-(5-phosphoribosylamino)uracil reductase (EC 1.1.1.193). Genes: ribD (GB996_06835, A0A844M0K8)
  2,5-diamino-6-hydroxy-4-(5-phosphoribosylamino)-pyrimidine + H2O + H(+) = 5-amino-6-(5-phospho-D-ribosylamino)uracil + NH4(+) [RHEA:21868]
  5-amino-6-(5-phospho-D-ribitylamino)uracil + NADP(+) = 5-amino-6-(5-phospho-D-ribosylamino)uracil + NADPH + H(+) [RHEA:17845]

Sub-pathway: riboflavin from 2-hydroxy-3-oxobutyl phosphate and 5-amino-6-(D-ribitylamino)uracil
Step 1 of 2: 6,7-dimethyl-8-ribityllumazine synthase (EC 2.5.1.78). Genes: ribE (GB996_07355, A0A844M0Z2)
  (2S)-2-hydroxy-3-oxobutyl phosphate + 5-amino-6-(D-ribitylamino)uracil = 6,7-dimethyl-8-(1-D-ribityl)lumazine + phosphate + 2 H2O + H(+) [RHEA:26152]
